L-valine biosynthesis in Celeribacter baekdonensis B30

Class: Amino-acid biosynthesis. Proteins placed by automatic annotation (unreviewed entries).

Sub-pathway: L-valine from pyruvate
Step 1 of 4: acetolactate synthase (EC 2.2.1.6). Genes: ilvH (B30_08368, K2J948), B30_08378 (K2K2R2)
  2 pyruvate + H(+) = (2S)-2-acetolactate + CO2 [RHEA:25249]
Step 2 of 4: ketol-acid reductoisomerase (NADP(+)) (EC 1.1.1.86); ketol-acid reductoisomerase [NAD(P)(+)] (EC 1.1.1.383). Genes: ilvC (B30_04837, K2K7H6)
  (2R)-2,3-dihydroxy-3-methylbutanoate + NADP(+) = (2S)-2-acetolactate + NADPH + H(+) [RHEA:22068]
  (2R,3R)-2,3-dihydroxy-3-methylpentanoate + NADP(+) = (S)-2-ethyl-2-hydroxy-3-oxobutanoate + NADPH + H(+) [RHEA:13493]
Step 3 of 4: dihydroxy-acid dehydratase (EC 4.2.1.9). Genes: ilvD (B30_02825, K2JHJ7)
  (2R,3R)-2,3-dihydroxy-3-methylpentanoate = (S)-3-methyl-2-oxopentanoate + H2O [RHEA:27694]
  (2R)-2,3-dihydroxy-3-methylbutanoate = 3-methyl-2-oxobutanoate + H2O [RHEA:24809]
Step 4 of 4: branched-chain-amino-acid transaminase (EC 2.6.1.42). Genes: ilvE (B30_01985, K2KAQ3)
  L-isoleucine + 2-oxoglutarate = (S)-3-methyl-2-oxopentanoate + L-glutamate [RHEA:24801]
  L-leucine + 2-oxoglutarate = 4-methyl-2-oxopentanoate + L-glutamate [RHEA:18321]
  L-valine + 2-oxoglutarate = 3-methyl-2-oxobutanoate + L-glutamate [RHEA:24813]
